MapMan bin: Protein biosynthesis > organelle machinery > mitochondrial ribosome biogenesis > mitochondrial ribosome docking
Species: Arabidopsis thaliana
Database: MapMan bin assignment (MapMan store resource 532)
Identifier: 17.6.1.1
Parent bin: Protein biosynthesis > organelle machinery > mitochondrial ribosome biogenesis
Child terms with annotated genes: Protein biosynthesis > organelle machinery > mitochondrial ribosome biogenesis > mitochondrial ribosome docking > ribosome docking factor (MDM38) (2)

Protein biosynthesis > organelle machinery > mitochondrial ribosome biogenesis > mitochondrial ribosome docking > ribosome docking factor (MDM38) (2):
LETM2 LETM1
